Organism: Paraburkholderia sartisoli. Proteins placed by automatic annotation (unreviewed entries).

Member: apolipoprotein N-acyltransferase (EC 2.3.1.269). Genes: lnt (SAMN05192564_101321, A0A1H3YK26)
  N-terminal S-1,2-diacyl-sn-glyceryl-L-cysteinyl-[lipoprotein] + a glycerophospholipid = N-acyl-S-1,2-diacyl-sn-glyceryl-L-cysteinyl-[lipoprotein] + a 2-acyl-sn-glycero-3-phospholipid + H(+) [RHEA:48228]

Pathway: lipoprotein biosynthesis (N-acyl transfer) (protein modification) in Paraburkholderia sartisoli.
